IMP biosynthesis via de novo pathway in Solilutibacter pythonis

Class: Purine metabolism. Proteins placed by automatic annotation (unreviewed entries).

Sub-pathway: IMP from 5-formamido-1-(5-phospho-D-ribosyl)imidazole-4-carboxamide
Step 1 of 1: IMP cyclohydrolase (EC 3.5.4.10); phosphoribosylaminoimidazolecarboxamide formyltransferase (EC 2.1.2.3). Genes: purH (EBB59_07915, A0A3M2HYF8)
  IMP + H2O = 5-formamido-1-(5-phospho-D-ribosyl)imidazole-4-carboxamide [RHEA:18445]
  (6R)-10-formyltetrahydrofolate + 5-amino-1-(5-phospho-beta-D-ribosyl)imidazole-4-carboxamide = 5-formamido-1-(5-phospho-D-ribosyl)imidazole-4-carboxamide + (6S)-5,6,7,8-tetrahydrofolate [RHEA:22192]

Sub-pathway: N(1)-(5-phospho-D-ribosyl)glycinamide from 5-phospho-alpha-D-ribose 1-diphosphate
Step 1 of 2: amidophosphoribosyltransferase (EC 2.4.2.14). Genes: purF (EBB59_04745, A0A3M2I084)
  5-phospho-beta-D-ribosylamine + L-glutamate + diphosphate = 5-phospho-alpha-D-ribose 1-diphosphate + L-glutamine + H2O [RHEA:14905]
Step 2 of 2: phosphoribosylamine--glycine ligase (EC 6.3.4.13). Genes: purD (EBB59_07885, A0A3M2HZM7)
  5-phospho-beta-D-ribosylamine + glycine + ATP = N(1)-(5-phospho-beta-D-ribosyl)glycinamide + ADP + phosphate + H(+) [RHEA:17453]

Sub-pathway: N(2)-formyl-N(1)-(5-phospho-D-ribosyl)glycinamide from N(1)-(5-phospho-D-ribosyl)glycinamide (10-formyl THF route)
Step 1 of 1: phosphoribosylglycinamide formyltransferase 1 (EC 2.1.2.2). Genes: purN (EBB59_02780, A0A3M2I148)
  N(1)-(5-phospho-beta-D-ribosyl)glycinamide + (6R)-10-formyltetrahydrofolate = N(2)-formyl-N(1)-(5-phospho-beta-D-ribosyl)glycinamide + (6S)-5,6,7,8-tetrahydrofolate + H(+) [RHEA:15053]

Sub-pathway: N(2)-formyl-N(1)-(5-phospho-D-ribosyl)glycinamide from N(1)-(5-phospho-D-ribosyl)glycinamide (formate route)
Step 1 of 1: phosphoribosylglycinamide formyltransferase 2 (EC 6.3.1.21). Genes: purT (EBB59_02400, A0A3M2HXT6)
  N(1)-(5-phospho-beta-D-ribosyl)glycinamide + formate + ATP = N(2)-formyl-N(1)-(5-phospho-beta-D-ribosyl)glycinamide + ADP + phosphate + H(+) [RHEA:24829]

Sub-pathway: 5-amino-1-(5-phospho-D-ribosyl)imidazole from N(2)-formyl-N(1)-(5-phospho-D-ribosyl)glycinamide
Step 1 of 2: phosphoribosylformylglycinamidine synthase (EC 6.3.5.3). Genes: purL (EBB59_12565, A0A3M2HLE6)
  N(2)-formyl-N(1)-(5-phospho-beta-D-ribosyl)glycinamide + L-glutamine + ATP + H2O = 2-formamido-N(1)-(5-O-phospho-beta-D-ribosyl)acetamidine + L-glutamate + ADP + phosphate + H(+) [RHEA:17129]
Step 2 of 2: phosphoribosylformylglycinamidine cyclo-ligase (EC 6.3.3.1). Genes: purM (EBB59_02775, A0A3M2I757)
  2-formamido-N(1)-(5-O-phospho-beta-D-ribosyl)acetamidine + ATP = 5-amino-1-(5-phospho-beta-D-ribosyl)imidazole + ADP + phosphate + H(+) [RHEA:23032]

Sub-pathway: 5-amino-1-(5-phospho-D-ribosyl)imidazole-4-carboxylate from 5-amino-1-(5-phospho-D-ribosyl)imidazole (N5-CAIR route)
Step 1 of 2: 5-(carboxyamino)imidazole ribonucleotide synthase (EC 6.3.4.18). Genes: purK (EBB59_11380, A0A3M2HJX7)
  5-amino-1-(5-phospho-beta-D-ribosyl)imidazole + hydrogencarbonate + ATP = 5-carboxyamino-1-(5-phospho-D-ribosyl)imidazole + ADP + phosphate + 2 H(+) [RHEA:19317]
Step 2 of 2: 5-(carboxyamino)imidazole ribonucleotide mutase (EC 5.4.99.18). Genes: purE (EBB59_11375, A0A3M2HSA8)
  5-carboxyamino-1-(5-phospho-D-ribosyl)imidazole + H(+) = 5-amino-1-(5-phospho-D-ribosyl)imidazole-4-carboxylate [RHEA:13193]

Sub-pathway: 5-amino-1-(5-phospho-D-ribosyl)imidazole-4-carboxamide from 5-amino-1-(5-phospho-D-ribosyl)imidazole-4-carboxylate
Step 1 of 2: phosphoribosylaminoimidazolesuccinocarboxamide synthase (EC 6.3.2.6). Genes: purC (EBB59_05655, A0A3M2I4G0)
  5-amino-1-(5-phospho-D-ribosyl)imidazole-4-carboxylate + L-aspartate + ATP = (2S)-2-[5-amino-1-(5-phospho-beta-D-ribosyl)imidazole-4-carboxamido]succinate + ADP + phosphate + 2 H(+) [RHEA:22628]
Step 2 of 2: adenylosuccinate lyase (EC 4.3.2.2). Genes: EBB59_01085 (A0A3M2I9E2)
  (2S)-2-[5-amino-1-(5-phospho-beta-D-ribosyl)imidazole-4-carboxamido]succinate = 5-amino-1-(5-phospho-beta-D-ribosyl)imidazole-4-carboxamide + fumarate [RHEA:23920]
  N(6)-(1,2-dicarboxyethyl)-AMP = fumarate + AMP [RHEA:16853]
